Escherichia coli AR_0372
========================

Carbohydrate-active enzymes of this genome, by CAZy family (locus or protein name [GenBank protein]).
Taxonomy ID: 562
Lineage: cellular organisms; Bacteria; Pseudomonadati; Pseudomonadota; Gammaproteobacteria; Enterobacterales; Enterobacteriaceae; Escherichia
Glycoside Hydrolases (GH) in 55 proteins; GlycosylTransferases (GT) in 45 proteins; Carbohydrate Esterases (CE) in 6 proteins; Carbohydrate-Binding Modules (CBM) in 8 proteins

GH1
  CSC09_2328 [AVJ73104.1]
  CSC09_4121 (BglA) [AVJ69171.1]
  CSC09_3891 [AVJ71035.1]
GH2
  CSC09_4364 (EbgA) [AVJ69603.1]
  CSC09_2592 (UidA) [AVJ69133.1]
  CSC09_1159 (LacZ) [AVJ70129.1]
GH3
  CSC09_1941 (NagZ) [AVJ71147.1]
  CSC09_3272 (BglX) [AVJ70386.1]
GH4
  CSC09_0359 (MelA) [AVJ72020.1]
  CSC09_2713 (ChbF) [AVJ72867.1]
  CSC09_5007 (AglB) [AVJ72357.1]
GH8
  CSC09_4818 (BcsZ) [AVJ70873.1]
GH13
  CSC09_4869 (MalS) [AVJ70607.1]
  CSC09_0578 (TreC) [AVJ72778.1]
  CSC09_2981 [AVJ70882.1]
  CSC09_2212 [AVJ69998.1]
GH19
  CSC09_3653 [AVJ69453.1]
GH23
  CSC09_5402 [AVJ68568.1]
  CSC09_4183 [AVJ69820.1]
  CSC09_3757 [AVJ70042.1]
  CSC09_0786 (SlT) [AVJ69787.1]
  CSC09_2074 [AVJ72478.1]
GH23+CBM50+CBM50
  CSC09_1016 (MltD) [AVJ71363.1]
GH24
  CSC09_1995 [AVJ71321.1]
  CSC09_2525 [AVJ68849.1]
  CSC09_2882 [AVJ73370.1]
  CSC09_5324 [AVJ68493.1]
GH25
  CSC09_3244 [AVJ73107.1]
GH31
  CSC09_0090 [AVJ70104.1]
  CSC09_1648 [AVJ68792.1]
  CSC09_4972 [AVJ70621.1]
  CSC09_4964 (YicI) [AVJ70005.1]
GH32
  CSC09_3506 [AVJ69083.1]
GH37
  CSC09_4806 (TreF) [AVJ70322.1]
  CSC09_2083 (TreA) [AVJ68759.1]
GH38
  CSC09_1538 (MngB) [AVJ70133.1]
GH63
  CSC09_4369 [AVJ71538.1]
GH65
  CSC09_2219 [AVJ72530.1]
GH73
  CSC09_1914 (FlgJ) [AVJ73023.1]
GH77
  CSC09_4685 (MalQ) [AVJ70223.1]
GH102
  CSC09_4011 (MltA) [AVJ69863.1]
GH103
  CSC09_3875 (MltB) [AVJ69713.1]
GH104
  CSC09_2279 [AVJ70578.1]
  CSC09_3191 [AVJ73214.1]
GH127
  CSC09_4884 [AVJ71625.1]
GH186
  CSC09_1881 (MdoG) (fragment) [AVJ70077.1]
  CSC09_2455 (MdoD) [AVJ71073.1]
GHnc
  CSC09_4867 [AVJ73250.1]
  CSC09_4061 (fragment) [AVJ72500.1]
  CSC09_5258 [AVJ68363.1]
  CSC09_1931 [AVJ73369.1]
GT2
  CSC09_4820 (BcsA) [AVJ72981.1]
  CSC09_4225 [AVJ72481.1]
  CSC09_3118 (fragment) [AVJ72539.1]
  CSC09_3142 (WcaE) [AVJ71076.1]
  CSC09_1175 (fragment) [AVJ70703.1]
  CSC09_1855 (PgaC) [AVJ71361.1]
  CSC09_3146 (WcaA) [AVJ71724.1]
  CSC09_3120 [AVJ72594.1]
  CSC09_3399 (ArnC) [AVJ69794.1]
  CSC09_1882 (MdoH) [AVJ70148.1]
  CSC09_4917 [AVJ72074.1]
GT2+GT2
  CSC09_4229 [AVJ72967.1]
GT4
  CSC09_3131 (WcaL) [AVJ68633.1]
  CSC09_3144 (WcaC) [AVJ73512.1]
  CSC09_3119 [AVJ68970.1]
  CSC09_4930 (RfaG) [AVJ68667.1]
  CSC09_3137 (WcaI) [AVJ73001.1]
GT5
  CSC09_4700 (GlgA) [AVJ69010.1]
GT8
  CSC09_4925 [AVJ70017.1]
  CSC09_4928 [AVJ69746.1]
  CSC09_4927 [AVJ69717.1]
GT9
  CSC09_4931 [AVJ72704.1]
  CSC09_4921 (RfaF) [AVJ70144.1]
  CSC09_4922 (RfaC) [AVJ69695.1]
GT19
  CSC09_0986 (LpxB) [AVJ70905.1]
GT20
  CSC09_2946 (OtsA) [AVJ71924.1]
GT25
  CSC09_4924 [AVJ68991.1]
GT26
  CSC09_5111 [AVJ70815.1]
GT28
  CSC09_0894 (MurG) [AVJ71337.1]
GT30
  CSC09_4932 (WaaA) [AVJ72887.1]
GT35
  CSC09_4699 (GlgP) [AVJ70741.1]
  CSC09_4686 (MalP) [AVJ71970.1]
GT51
  CSC09_4496 (MtgA) [AVJ70746.1]
  CSC09_3717 (PbpC) [AVJ68860.1]
  CSC09_4661 (MrcA) [AVJ70698.1]
  CSC09_0951 (MrcB) [AVJ71928.1]
GT56
  CSC09_5109 [AVJ69384.1]
GT83
  CSC09_3402 (ArnT) [AVJ69340.1]
GT107+GT107
  CSC09_4217 [AVJ73551.1]
GT119
  CSC09_1452 (MrdB) [AVJ72593.1]
  CSC09_0893 (FtsW) [AVJ70013.1]
GT120
  CSC09_5110 [AVJ72816.1]
GT121
  CSC09_4923 [AVJ72270.1]
GTnc
  CSC09_4226 [AVJ68880.1]
  CSC09_4224 [AVJ71704.1]
CE4+GH153
  CSC09_1856 (PgaB) [AVJ68813.1]
CE8
  CSC09_1596 [AVJ70246.1]
CE9
  CSC09_4425 [AVJ73559.1]
  CSC09_1485 [AVJ71511.1]
CE11
  CSC09_0900 (LpxC) [AVJ71148.1]
CEnc
  CSC09_0687 [AVJ69186.1]
CBM34+GH13
  CSC09_1216 [AVJ70554.1]
CBM48+GH13
  CSC09_4703 (GlgB) [AVJ72259.1]
  CSC09_4702 (GlgX) [AVJ68964.1]
CBM50
  CSC09_4084 [AVJ68894.1]
  CSC09_2840 [AVJ71926.1]
  CSC09_3835 [AVJ71543.1]
  CSC09_3926 [AVJ70213.1]